Migut.H01646 targets
Mimulus guttatus, PlantRegMap

Method: promoter motif matches that lie in conserved elements or pass the FunTFBS conservation filter

Targets with a functional binding site (FunTFBS) (4):
Migut.B01207, Migut.C00065, Migut.F00138, Migut.J01490

Targets with a motif in a conserved element (52):
Migut.B00414, Migut.N01290, Migut.F01598, Migut.B00172, Migut.J00178, Migut.H00656, Migut.N03341, Migut.M00626, Migut.C00621, Migut.G00123, Migut.J00683, Migut.D00921, Migut.N01487, Migut.M01101, Migut.K00285, Migut.L01411, Migut.N02799, Migut.C00631, Migut.F00786, Migut.A00177, Migut.F01597, Migut.H00203, Migut.I00200, Migut.F01894, Migut.F01183,
Migut.C00175, Migut.F00272, Migut.E01167, Migut.K01409, Migut.L01581, Migut.D02456, Migut.N01246, Migut.H01394, Migut.H00862, Migut.A00311, Migut.K00095, Migut.L01100, Migut.O00387, Migut.N01219, Migut.G00086, Migut.D02496, Migut.F01688, Migut.B01408, Migut.N02563, Migut.L01356, Migut.M00965, Migut.D00317, Migut.J00994, Migut.H00410, Migut.I00707,
Migut.A00287, Migut.H01086
